A KEGG organism pathway
Organism: Streptomyces rochei (Prokaryotes > Bacteria > Actinomycetota > Streptomyces)
Derived from the reference map by orthology, which does not show that the pathway is active here.

Reactions
* Dolichyl phosphate D-mannose + [Protein]-L-serine => (Man)1 (Ser/Thr)1. Dolichyl phosphate D-mannose + [Protein]-L-serine <=> Dolichyl phosphate + G13027 (R07620, EC 2.4.1.109). Catalysed by dolichyl-phosphate-mannose-protein mannosyltransferase: SRO_4324.

This pathway is Mannose type O-glycan biosynthesis - Streptomyces rochei.
KEGG pathway srj00515
Class: Metabolism > Glycan biosynthesis and metabolism
